Tetrahydrofolate interconversion in Lacimicrobium alkaliphilum

Class: One-carbon metabolism. Proteins placed by automatic annotation (unreviewed entries).

Member: glycine hydroxymethyltransferase (EC 2.1.2.1). Genes: glyA (AT746_13775, A0A0U2Z8H7)
  (6R)-5,10-methylene-5,6,7,8-tetrahydrofolate + glycine + H2O = (6S)-5,6,7,8-tetrahydrofolate + L-serine [RHEA:15481]
Member: methylenetetrahydrofolate reductase (NADH) (EC 1.5.1.54); methylenetetrahydrofolate reductase [NAD(P)H] (EC 1.5.1.20). Genes: metF (AT746_02175, A0A0U3AWC6)
  (6S)-5-methyl-5,6,7,8-tetrahydrofolate + NAD(+) = (6R)-5,10-methylene-5,6,7,8-tetrahydrofolate + NADH + H(+) [RHEA:19821]
Member: methenyltetrahydrofolate cyclohydrolase (EC 3.5.4.9); methylenetetrahydrofolate dehydrogenase (NADP(+)) (EC 1.5.1.5). Genes: folD (AT746_05690, A0A0U2JIL4)
  (6R)-5,10-methenyltetrahydrofolate + H2O = (6R)-10-formyltetrahydrofolate + H(+) [RHEA:23700]
  (6R)-5,10-methylene-5,6,7,8-tetrahydrofolate + NADP(+) = (6R)-5,10-methenyltetrahydrofolate + NADPH [RHEA:22812]
